Transport, extracellular in Enterococcus aquimarinus DSM 17690
Subsystem of EMBL GEMs Enterococcus aquimarinus DSM 17690, a genome-scale metabolic model of Enterococcus aquimarinus DSM 17690. It holds 27 reactions and 11 genes.
The model file names no subsystems; reactions are grouped by the subsystem or pathway that their identifiers have in BiGG, VMH, KEGG or MetaCyc, so a group may be only a fragment of its pathway.

1. Acetaldehyde reversible transport (ACALDt)
   Acetaldehyde [extracellular space] <=> Acetaldehyde [cytosol]
   Genes: none (spontaneous)

2. D arabinose reversible transport (ARAB_Dt)
   D Arabinose [extracellular space] <=> D Arabinose [cytosol]

3. L arganine reversible transport via proton symport (ARGt2r)
   L-Arginine [extracellular space] + H+ [extracellular space] => L-Arginine [cytosol] + H+ [cytosol]
   Genes: WP_071874443.1

4. Butyrate transport via proton symport, reversible (BUTt2r)
   Butyrate (n-C4:0) [extracellular space] + H+ [extracellular space] <=> Butyrate (n-C4:0) [cytosol] + H+ [cytosol]

5. Choline transport via proton symport (CHLt2)
   Choline [extracellular space] + H+ [extracellular space] <=> Choline [cytosol] + H+ [cytosol]

6. CO2 transporter via diffusion (CO2t)
   CO2 [extracellular space] <=> CO2 [cytosol]
   Genes: none (spontaneous)

7. M-diaminopimelic acid ABC transport (DAPabc)
   ATP [cytosol] + H2O [cytosol] + Meso-2,6-Diaminoheptanedioate [extracellular space] => Meso-2,6-Diaminoheptanedioate [cytosol] + ADP [cytosol] + H+ [cytosol] + Phosphate [cytosol]

8. Ethanolamine transport via diffusion  extracellular (ETHAt)
   Ethanolamine [extracellular space] <=> Ethanolamine [cytosol]

9. L-fucose transport via proton symport (FUCt)
   L-Fucose [extracellular space] + H+ [extracellular space] <=> L-Fucose [cytosol] + H+ [cytosol]

10. Glycolate transport via proton symport, reversible (GLYCLTt2r)
   Glycolate [extracellular space] + H+ [extracellular space] <=> Glycolate [cytosol] + H+ [cytosol]

11. Guanine reversible transport via proton symport (GUAt2r)
   Guanine [extracellular space] + H+ [extracellular space] => Guanine [cytosol] + H+ [cytosol]
   Genes: WP_071874074.1 or WP_071875567.1

12. H2O transport via diffusion (H2Ot)
   H2O [extracellular space] <=> H2O [cytosol]
   Genes: none (spontaneous)

13. H2St
   Hydrogen sulfide [extracellular space] <=> Hydrogen sulfide [cytosol]
   Genes: none (spontaneous)

14. Hypoxanthine reversible transport via proton symport (HXANt2r)
   H+ [extracellular space] + Hypoxanthine [extracellular space] => H+ [cytosol] + Hypoxanthine [cytosol]
   Genes: WP_071874074.1 or WP_071875567.1

15. Potassium reversible transport  via proton symport (Kt2r)
   H+ [extracellular space] + Potassium [extracellular space] => H+ [cytosol] + Potassium [cytosol]
   Genes: WP_071874132.1 and WP_071875399.1

16. Nicotinic acid transport (NACt)
   Nicotinate [extracellular space] => Nicotinate [cytosol]

17. Sodium proton antiporter  HNA is 11 (NAt3_1)
   Sodium [cytosol] + H+ [extracellular space] => H+ [cytosol] + Sodium [extracellular space]
   Genes: WP_071874413.1 or WP_071875049.1

18. Ammonia reversible transport (NH4t)
   Ammonium [extracellular space] <=> Ammonium [cytosol]
   Genes: none (spontaneous)

19. Nmntp (NMNTP)
   H+ [extracellular space] + NMN [extracellular space] => H+ [cytosol] + NMN [cytosol]

20. O2 transport  diffusion (O2t)
   O2 [extracellular space] <=> O2 [cytosol]
   Genes: none (spontaneous)

21. Phosphate reversible transport via symport (PIt2r)
   H+ [extracellular space] + Phosphate [extracellular space] <=> H+ [cytosol] + Phosphate [cytosol]
   Genes: WP_071875506.1

22. Pantothenate reversible transport via proton symport (PNTOt2)
   H+ [extracellular space] + (R)-Pantothenate [extracellular space] <=> H+ [cytosol] + (R)-Pantothenate [cytosol]

23. Putrescine/ornithine antiporter (PTRCORNt7)
   Ornithine [cytosol] + Putrescine [extracellular space] <=> Putrescine [cytosol] + Ornithine [extracellular space]
   Genes: WP_071874497.1

24. Spermidine transport out via proton antiport (SPMDt3)
   Spermidine [cytosol] + H+ [extracellular space] => H+ [cytosol] + Spermidine [extracellular space]
   Genes: WP_071873906.1

25. Succinate transport via proton symport (SUCCt2r)
   H+ [extracellular space] + Succinate [extracellular space] <=> H+ [cytosol] + Succinate [cytosol]

26. Thiamine transport in via proton symport (THMt2)
   H+ [extracellular space] + Thiamin [extracellular space] => H+ [cytosol] + Thiamin [cytosol]

27. Urea transport via facilitate diffusion (UREAt)
   Urea [extracellular space] <=> Urea [cytosol]
   Genes: WP_071875239.1